Pathway: Lysine degradation - Baekduia alba
KEGG pathway bala00310
Organism: Baekduia alba (Prokaryotes > Bacteria > Actinomycetota > Baekduia)
The steps and any description are KEGG's general ones. This genome's genes are matched to them by orthology.
Class: Metabolism > Amino acid metabolism

[Reactions]
- 5-Oxopentanoate <=> Glutarate. 5-Oxopentanoate + NAD+ + H2O <=> Glutarate + NADH + H+ (R02401, EC 1.2.1.20). Catalysed by succinate-semialdehyde dehydrogenase / glutarate-semialdehyde dehydrogenase: sad_1 (DSM104299_00413), sad_2 (DSM104299_01757), sad_3 (DSM104299_05692).
- (S)-2-Hydroxyglutarate => 2-Oxoglutarate. (S)-2-Hydroxyglutarate + Quinone <=> 2-Oxoglutarate + Hydroquinone (R12217, EC 1.1.5.13). Catalysed by (S)-2-hydroxyglutarate dehydrogenase: lhgD (DSM104299_05077).
- Glutaryl-CoA => Crotonoyl-CoA. Glutaryl-CoA + Electron-transferring flavoprotein <=> Crotonoyl-CoA + Reduced electron-transferring flavoprotein + CO2 (R02488, EC 1.3.8.6). Catalysed by glutaryl-CoA dehydrogenase: mmgC_6 (DSM104299_02082), mmgC_7 (DSM104299_02236).
- Crotonoyl-CoA => (S)-3-Hydroxybutanoyl-CoA. (S)-3-Hydroxybutanoyl-CoA <=> Crotonoyl-CoA + H2O (R03026, EC 4.2.1.17). Catalysed by 3-hydroxyacyl-CoA dehydrogenase / enoyl-CoA hydratase / 3-hydroxybutyryl-CoA epimerase: fadJ (DSM104299_00844).
- (S)-3-Hydroxybutanoyl-CoA <=> Acetoacetyl-CoA. (S)-3-Hydroxybutanoyl-CoA + NAD+ <=> Acetoacetyl-CoA + NADH + H+ (R01975, EC 1.1.1.35). Catalysed by 3-hydroxyacyl-CoA dehydrogenase / enoyl-CoA hydratase / 3-hydroxybutyryl-CoA epimerase: fadJ.
- Acetoacetyl-CoA => Acetyl-CoA. 2 Acetyl-CoA <=> CoA + Acetoacetyl-CoA (R00238, EC 2.3.1.9). Catalysed by acetyl-CoA C-acetyltransferase: thlA (DSM104299_00154), fadA_1 (DSM104299_00845), pcaF (DSM104299_01311), mmgA (DSM104299_01402), fadI (DSM104299_01622), bktB (DSM104299_04801).
- Enzyme N6-(dihydrolipoyl)lysine => Enzyme N6-(lipoyl)lysine. Enzyme N6-(dihydrolipoyl)lysine + NAD+ <=> Enzyme N6-(lipoyl)lysine + NADH + H+ (R07618, EC 1.8.1.4). Catalysed by dihydrolipoyl dehydrogenase: lpdC_1 (DSM104299_00302), lpd_1 (DSM104299_00417), DSM104299_00910, lpdC_2 (DSM104299_01782).
- 5-Aminopentanal => 5-Aminopentanoate. 5-Aminopentanal + NAD+ + H2O <=> 5-Aminopentanoate + NADH + H+ (R12215, EC 1.2.1.19). Catalysed by aminobutyraldehyde dehydrogenase: prr (DSM104299_03773).
- (3S)-3,6-Diaminohexanoate <=> (3S,5S)-3,5-Diaminohexanoate (R03275, EC 5.4.3.3). Catalysed by beta-lysine 5,6-aminomutase alpha subunit: kamD (DSM104299_05504); beta-lysine 5,6-aminomutase beta subunit: kamE (DSM104299_05505).
- (S)-5-Amino-3-oxohexanoic acid => Acetoacetate + L-3-Aminobutyryl-CoA. (S)-5-Amino-3-oxohexanoic acid + Acetyl-CoA <=> L-3-Aminobutyryl-CoA + Acetoacetate (R10564, EC 2.3.1.247). Catalysed by 3-keto-5-aminohexanoate cleavage enzyme: kce_4 (DSM104299_04740).
- D-Lysine <=> (2R,5S)-2,5-Diaminohexanoate (R02852, EC 5.4.3.3). Catalysed by beta-lysine 5,6-aminomutase alpha subunit: kamD; beta-lysine 5,6-aminomutase beta subunit: kamE.
- 4-Trimethylammoniobutanal => 4-Trimethylammoniobutanoate. 4-Trimethylammoniobutanal + NAD+ + H2O <=> 4-Trimethylammoniobutanoate + NADH + H+ (R03283, EC 1.2.1.3). Catalysed by aldehyde dehydrogenase (NAD+): aldA (DSM104299_01198), styD_2 (DSM104299_04127).
